Pyridoxal 5'-phosphate salvage in Amycolatopsis australiensis

Class: Cofactor metabolism. Proteins placed by automatic annotation (unreviewed entries).

Sub-pathway: pyridoxal 5'-phosphate from pyridoxine 5'-phosphate
Step 1 of 1: pyridoxal 5'-phosphate synthase (EC 1.4.3.5). Genes: pdxH (SAMN04489730_2125, A0A1K1QR32)
  pyridoxine 5'-phosphate + O2 = pyridoxal 5'-phosphate + H2O2 [RHEA:15149]
  pyridoxamine 5'-phosphate + O2 + H2O = pyridoxal 5'-phosphate + H2O2 + NH4(+) [RHEA:15817]
